Chromatin organisation > DNA methylation > RNA-independent DNA methylation
Tripterygium wilfordii, MapMan bin assignment (PLAZA 5.0)

Identifier: 12.5.2
Parent bin: Chromatin organisation > DNA methylation
Child terms with annotated genes: Chromatin organisation > DNA methylation > RNA-independent DNA methylation > chromatin remodeling factor (DDM1) (1); Chromatin organisation > DNA methylation > RNA-independent DNA methylation > DNA methyltransferase (MET) (2); Chromatin organisation > DNA methylation > RNA-independent DNA methylation > regulatory cofactor (ORTH/VIM) (2); Chromatin organisation > DNA methylation > RNA-independent DNA methylation > DNA chromomethylase (CMT) (2); Chromatin organisation > DNA methylation > RNA-independent DNA methylation > ASI1-AIPP1-EDM2 chromatin silencing regulator complex (6); Chromatin organisation > DNA methylation > RNA-independent DNA methylation > BRAT1-BRP1 anti-silencing regulator complex (2)

Chromatin organisation > DNA methylation > RNA-independent DNA methylation > chromatin remodeling factor (DDM1) (1):
- TWI73G0548

Chromatin organisation > DNA methylation > RNA-independent DNA methylation > DNA methyltransferase (MET) (2):
TWI15G0599, TWI63G0302

Chromatin organisation > DNA methylation > RNA-independent DNA methylation > regulatory cofactor (ORTH/VIM) (2):
TWI81G0569, TWI18G1250

Chromatin organisation > DNA methylation > RNA-independent DNA methylation > DNA chromomethylase (CMT) (2):
TWI39G0611, TWI60G0596

Chromatin organisation > DNA methylation > RNA-independent DNA methylation > ASI1-AIPP1-EDM2 chromatin silencing regulator complex (6):
- TWI38G0658
- TWI38G0084
- TWI63G0291
- TWI36G0094
- TWI75G0652
- TWI34G0308

Chromatin organisation > DNA methylation > RNA-independent DNA methylation > BRAT1-BRP1 anti-silencing regulator complex (2):
- TWI15G0144
- TWI38G2035
